One subsystem of AGORA2 Paraeggerthella hongkongensis RC2 2, a genome-scale metabolic model of Paraeggerthella hongkongensis RC2 2, version 2.01: 8 reactions and 1 gene.
Reactions are grouped by the subsystem they have in other AGORA2 strains.

reaction | equation | compartment | EC | gene rule | PMID
Cobinamide adenyltransferase | ATP + Cobinamide + H+ ⇌ Adenosyl cobinamide + triphosphate(5-) | cytoplasm | 2.5.1.17 | - | -
Adenosyl cobinamide kinase | Adenosyl cobinamide + ATP → Adenosyl cobinamide phosphate + ADP + H+ | cytoplasm | 2.7.1.156 | - | -
Adenosyl cobinamide phosphate guanyltransferase | Adenosyl cobinamide phosphate + GTP + H+ → Adenosine-GDP-cobinamide + Diphosphate | cytoplasm | 2.7.1.156 | - | -
Adenosylcobalamin 5-phosphate synthase | Adenosine-GDP-cobinamide + N1-(alpha-D-ribosyl)-5,6-dimethylbenzimidazole → Adenosylcobalamin + GMP + H+ | cytoplasm | 3.1.3.73 | - | -
Oxygen Independent coproporphyrinogen-III oxidase | 2 S-Adenosyl-L-methionine + Coproporphyrinogen III → 2 CO2 + 2 5-Deoxyadenosine + 2 L-methionine + Protoporphyrinogen IX | cytoplasm | 1.3.99.22 | - | -
alpha-ribazole 5-phosphate phosphatase | N1-(5-Phospho-alpha-D-ribosyl)-5,6-dimethylbenzimidazole + H2O → phosphate + N1-(alpha-D-ribosyl)-5,6-dimethylbenzimidazole | cytoplasm | 3.1.3.- | - | -
S adenosyl L methionine uroporphyrinogen III C methyltransferase | S-Adenosyl-L-methionine + Uroporphyrinogen III ⇌ S-Adenosyl-L-homocysteine + H+ + Precorrin 1 | cytoplasm | - | C1879_RS08025 | -
S adenosyl L methionine precorrin 1 C methyltransferase | S-Adenosyl-L-methionine + Precorrin 1 ⇌ S-Adenosyl-L-homocysteine + dihydrosirohydrochlorin | cytoplasm | - | C1879_RS08025 | -

Subsystem: Vitamin B12 metabolism